Transport reactions in the metabolic network bigg_iAF1260 of Escherichia coli (strain K12) (part 1 of 5)

- Proton transport via diffusion (extracellular to periplasm) (Htex): H(+) (translocated) [periplasmic space] <=> H(+) (translocated) [extracellular region]. Genes: ompC or ompF or ompN or phoE
- Galactitol transport via PEP:Pyr PTS (periplasm) (GALTptspp): galactitol [periplasmic space] + phosphoenolpyruvate [cytoplasm] => galactitol 1-phosphate [cytoplasm] + pyruvate [cytoplasm]. Genes: ptsI and ptsH and gatA and gatB and JW2076
- Galactitol transport via diffusion (extracellular to periplasm) (GALTtex): galactitol [periplasmic space] <=> galactitol [extracellular region]. Genes: ompC or ompF or ompN or phoE
- Glucose dehydrogenase (ubiquinone-8 as acceptor) (periplasm) (GLCDpp): D-glucose [periplasmic space] + ubiquinone-8 [cytoplasm] + H2O [periplasmic space] => D-gluconate [periplasmic space] + ubiquinol-8 [cytoplasm] + H(+) [periplasmic space]. Genes: gcd or yliI
- D-gluconate transport via diffusion (extracellular to periplasm) (GLCNtex): D-gluconate [periplasmic space] <=> D-gluconate [extracellular region]. Genes: ompC or ompF or ompN or phoE
- L-glutamine transport via ABC system (periplasm) (GLNabcpp): ATP [cytoplasm] + L-glutamine [periplasmic space] + H2O [cytoplasm] => ADP [cytoplasm] + H(+) [cytoplasm] + L-glutamine [cytoplasm] + phosphate [cytoplasm]. Genes: glnH and glnP and glnQ. EC 7.4.2.1
- L-glutamine transport via diffusion (extracellular to periplasm) (GLNtex): L-glutamine [periplasmic space] <=> L-glutamine [extracellular region]. Genes: ompC or ompF or ompN or phoE
- 4-aminobutyrate/glutamate antiport (periplasm) (GLUABUTt7pp): 4-aminobutanoate [periplasmic space] + L-glutamate [cytoplasm] <=> 4-aminobutanoate [cytoplasm] + L-glutamate [periplasmic space]. Genes: gadC
- L-glutamate transport via ABC system (periplasm) (GLUabcpp): ATP [cytoplasm] + L-glutamate [periplasmic space] + H2O [cytoplasm] => ADP [cytoplasm] + H(+) [cytoplasm] + L-glutamate [cytoplasm] + phosphate [cytoplasm]. Genes: gltI and gltJ and gltK and gltL. EC 7.4.2.1
- L-glutamate transport via proton symport, reversible (periplasm) (GLUt2rpp): H(+) (translocated) [periplasmic space] + L-glutamate [periplasmic space] <=> H(+) (translocated) [cytoplasm] + L-glutamate [cytoplasm]. Genes: gltP
- Glycerol-3-phosphate transport via diffusion (extracellular to periplasm) (GLYC3Ptex): sn-glycerol 3-phosphate [periplasmic space] <=> sn-glycerol 3-phosphate [extracellular region]. Genes: ompC or ompF or ompN or phoE
- Glyceraldehyde transport via diffusion (extracellular to periplasm) (GLYALDtex): D-glyceraldehyde [periplasmic space] <=> D-glyceraldehyde [extracellular region]. Genes: ompC or ompF or ompN or phoE
- Glyceraldehyde facilitated diffusion (periplasm) (GLYALDtpp): D-glyceraldehyde [periplasmic space] <=> D-glyceraldehyde [cytoplasm]. Genes: glpF
- Glycine betaine transport via ABC system (periplasm) (GLYBabcpp): ATP [cytoplasm] + glycine betaine [periplasmic space] + H2O [cytoplasm] => ADP [cytoplasm] + H(+) [cytoplasm] + glycine betaine [cytoplasm] + phosphate [cytoplasm]. Genes: yehW and yehX and yehY and osmF
- Glycine betaine transport via proton symport (periplasm) (GLYBt2pp): H(+) (translocated) [periplasmic space] + glycine betaine [periplasmic space] => H(+) (translocated) [cytoplasm] + glycine betaine [cytoplasm]. Genes: yeaV
- Glycine betaine transport via diffusion (extracellular to periplasm) (GLYBtex): glycine betaine [periplasmic space] <=> glycine betaine [extracellular region]. Genes: ompC or ompF or ompN or phoE
- Glycerol-2-phosphate transport via diffusion (extracellular to periplasm) (GLYC2Ptex): glycerol 2-phosphate [periplasmic space] <=> glycerol 2-phosphate [extracellular region]. Genes: ompC or ompF or ompN or phoE
- Glycolate transport via proton symport, reversible (periplasm) (GLYCLTt2rpp): H(+) (translocated) [periplasmic space] + glycolate [periplasmic space] <=> H(+) (translocated) [cytoplasm] + glycolate [cytoplasm]. Genes: glcA or lldP
- Glycerol transport via diffusion (extracellular to periplasm) (GLYCtex): glycerol [periplasmic space] <=> glycerol [extracellular region]. Genes: ompC or ompF or ompN or phoE
- Glycerol transport via channel (periplasm) (GLYCtpp): glycerol [periplasmic space] <=> glycerol [cytoplasm]. Genes: s0001 or glpF
- Glycine transport in via sodium symport (periplasm) (GLYt4pp): Na(+) [periplasmic space] + glycine [periplasmic space] => Na(+) [cytoplasm] + glycine [cytoplasm]. Genes: yaaJ
- Glycine transport in via proton symport (periplasm) (GLYt2pp): H(+) (translocated) [periplasmic space] + glycine [periplasmic space] => H(+) (translocated) [cytoplasm] + glycine [cytoplasm]. Genes: yeaV or cycA
- Glycine transport via diffusion (extracellular to periplasm) (GLYtex): glycine [periplasmic space] <=> glycine [extracellular region]. Genes: ompC or ompF or ompN or phoE
- Glutathione (ox) transport via diffusion (extracellular to periplasm) (GTHOXtex): glutathione disulfide [periplasmic space] <=> glutathione disulfide [extracellular region]. Genes: ompC or ompF or ompN or phoE
- Glutathione export via ABC system (cytoplasm to periplasm) (GTHRDabc2pp): ATP [cytoplasm] + glutathione [cytoplasm] + H2O [cytoplasm] => ADP [cytoplasm] + H(+) [cytoplasm] + glutathione [periplasmic space] + phosphate [cytoplasm]. Genes: cydC and cydD. EC 3.6.3.M9
- Reduced glutathione via ABC system (periplasm) (GTHRDabcpp): ATP [cytoplasm] + glutathione [periplasmic space] + H2O [cytoplasm] => ADP [cytoplasm] + H(+) [cytoplasm] + glutathione [cytoplasm] + phosphate [cytoplasm]. Genes: gsiA and gsiB and gsiC and gsiD. EC 7.4.2.10
- Glutathione transport via diffusion (extracellular to periplasm) (GTHRDtex): glutathione [periplasmic space] <=> glutathione [extracellular region]. Genes: ompC or ompF or ompN or phoE
- H2s transport via diffusion (extracellular to periplasm) (H2Stex): hydrogen sulfide [periplasmic space] <=> hydrogen sulfide [extracellular region]. Genes: ompC or ompF or ompN or phoE
- H2s transport (periplasm) (H2St1pp): hydrogen sulfide [cytoplasm] => hydrogen sulfide [periplasmic space]. Genes: s0001
- Hydrogen transport via diffusion (extracellular to periplasm) (H2tex): H2 [periplasmic space] <=> H2 [extracellular region]. Genes: ompC or ompF or ompN or phoE
- Hydrogen transport diffusion (periplasm) (H2tpp): H2 [periplasmic space] <=> H2 [cytoplasm]. Genes: s0001
- 3-hydroxycinnamic acid transport via proton symport, reversible (periplasm) (HCINNMt2rpp): H(+) (translocated) [periplasmic space] + (2E)-3-(3-hydroxyphenyl)prop-2-enoate [periplasmic space] <=> H(+) (translocated) [cytoplasm] + (2E)-3-(3-hydroxyphenyl)prop-2-enoate [cytoplasm]. Genes: mhpT
- 3-hydroxycinnamic acid transport via diffusion (extracellular to periplasm) (HCINNMtex): (2E)-3-(3-hydroxyphenyl)prop-2-enoate [periplasmic space] <=> (2E)-3-(3-hydroxyphenyl)prop-2-enoate [extracellular region]. Genes: ompC or ompF or ompN or phoE
- Hexanoate transport via proton symport, reversible (periplasm) (HEXt2rpp): H(+) (translocated) [periplasmic space] + hexanoate [periplasmic space] <=> H(+) (translocated) [cytoplasm] + hexanoate [cytoplasm]. Genes: atoE
- Mercury (Hg+2) ABC transporter (periplasm) (HG2abcpp): ATP [cytoplasm] + Hg(2+) [cytoplasm] + H2O [cytoplasm] => ADP [cytoplasm] + Hg(2+) [periplasmic space] + H(+) [cytoplasm] + phosphate [cytoplasm]. Genes: zntA
- Mercury (Hg+2) transport out via proton antiport (periplasm) (HG2t3pp): H(+) (translocated) [periplasmic space] + Hg(2+) [cytoplasm] => H(+) (translocated) [cytoplasm] + Hg(2+) [periplasmic space]. Genes: fieF
- Mercury (Hg+2) transport via diffusion (extracellular to periplasm) (HG2tex): Hg(2+) [periplasmic space] <=> Hg(2+) [extracellular region]. Genes: ompC or ompF or ompN or phoE
- L-histidine transport via ABC system (periplasm) (HISabcpp): L-histidine [periplasmic space] + ATP [cytoplasm] + H2O [cytoplasm] => L-histidine [cytoplasm] + ADP [cytoplasm] + H(+) [cytoplasm] + phosphate [cytoplasm]. Genes: hisJ and hisM and hisP and hisQ. EC 7.4.2.1
- L-histidine transport via diffusion (extracellular to periplasm) (HIStex): L-histidine [periplasmic space] <=> L-histidine [extracellular region]. Genes: ompC or ompF or ompN or phoE
- Potassium ABC transporter (periplasm) (Kabcpp): ATP [cytoplasm] + K(+) [periplasmic space] + H2O [cytoplasm] => ADP [cytoplasm] + H(+) [cytoplasm] + K(+) [cytoplasm] + phosphate [cytoplasm]. Genes: kdpA and kdpB and kdpC. EC 7.2.2.6
- L-homoserineserine efflux via proton symport (HOMt2pp): H(+) (translocated) [periplasmic space] + L-homoserine [cytoplasm] => H(+) (translocated) [cytoplasm] + L-homoserine [periplasmic space]. Genes: rhtA or rhtB
- L-homoserine transport via diffusion (extracellular to periplasm) (HOMtex): L-homoserine [periplasmic space] <=> L-homoserine [extracellular region]. Genes: ompC or ompF or ompN or phoE
- 3-(3-hydroxyphenyl)propionate transport via proton symport, reversible (periplasm) (HPPPNt2rpp): H(+) (translocated) [periplasmic space] + 3-(3-hydroxyphenyl)propanoate [periplasmic space] <=> H(+) (translocated) [cytoplasm] + 3-(3-hydroxyphenyl)propanoate [cytoplasm]. Genes: mhpT
- 3-(3-hydroxyphenyl)propionate transport via diffusion (extracellular to periplasm) (HPPPNtex): 3-(3-hydroxyphenyl)propanoate [periplasmic space] <=> 3-(3-hydroxyphenyl)propanoate [extracellular region]. Genes: ompC or ompF or ompN or phoE
- Hexanoate transport via diffusion (extracellular to periplasm) (HXAtex): hexanoate [periplasmic space] <=> hexanoate [extracellular region]. Genes: ompC or ompF or ompN or phoE
- Hydrogenase (ubiquinone-8: 2 protons) (periplasm) (HYD1pp): 2 H(+) (translocated) [cytoplasm] + H2 [cytoplasm] + ubiquinone-8 [cytoplasm] => 2 H(+) (translocated) [periplasmic space] + ubiquinol-8 [cytoplasm]. Genes: (hyaC and hyaB and hyaA) or (hycB and hycC and hycD and hycE and hycF and hycG) or (hybC and hybO). EC 1.18.99.1
- Hydrogenase (Demethylmenaquinone-8: 2 protons) (periplasm) (HYD3pp): 2 H(+) (translocated) [cytoplasm] + H2 [cytoplasm] + 2-demethylmenaquinone-8 [cytoplasm] => 2 H(+) (translocated) [periplasmic space] + 2-demethylmenaquinol-8 [cytoplasm]. Genes: (hyaC and hyaB and hyaA) or (hybC and hybO). EC 1.18.99.1
- L-isoleucine reversible transport via proton symport (periplasm) (ILEt2rpp): H(+) (translocated) [periplasmic space] + L-isoleucine [periplasmic space] <=> H(+) (translocated) [cytoplasm] + L-isoleucine [cytoplasm]. Genes: brnQ
- L-isoleucine transport via diffusion (extracellular to periplasm) (ILEtex): L-isoleucine [periplasmic space] <=> L-isoleucine [extracellular region]. Genes: ompC or ompF or ompN or phoE
- Isethionate transport via ABC system (periplasm) (ISETACabcpp): ATP [cytoplasm] + 2-hydroxyethane-1-sulfonate [periplasmic space] + H2O [cytoplasm] => ADP [cytoplasm] + 2-hydroxyethane-1-sulfonate [cytoplasm] + H(+) [cytoplasm] + phosphate [cytoplasm]. Genes: (ssuA and ssuB and ssuC) or (tauA and tauB and tauC)
- Isethionate transport via diffusion (extracellular to periplasm) (ISETACtex): 2-hydroxyethane-1-sulfonate [periplasmic space] <=> 2-hydroxyethane-1-sulfonate [extracellular region]. Genes: ompC or ompF or ompN or phoE
- Potassium transport out via proton antiport (periplasm) (Kt3pp): H(+) (translocated) [periplasmic space] + K(+) [cytoplasm] => H(+) (translocated) [cytoplasm] + K(+) [periplasmic space]. Genes: chaA or kefB or kefC or mdfA
- Potassium transport via diffusion (extracellular to periplasm) (Ktex): K(+) [periplasmic space] <=> K(+) [extracellular region]. Genes: ompC or ompF or ompN or phoE
- Potassium transport in via proton symport (periplasm) (Kt2pp): H(+) (translocated) [periplasmic space] + K(+) [periplasmic space] => H(+) (translocated) [cytoplasm] + K(+) [cytoplasm]. Genes: kch or kup or (sapD and trkA and trkG) or (sapD and trkA and trkH)
- L-lactate transport via diffusion (extracellular to periplasm) (L_LACtex): (S)-lactate [periplasmic space] <=> (S)-lactate [extracellular region]. Genes: ompC or ompF or ompN or phoE
- Lipid A transport via ABC system (periplasm) (LIPAabcpp): ATP [cytoplasm] + alpha-Kdo-(2->4)-alpha-Kdo-(2->6)-lipid A (E. coli) [cytoplasm] + H2O [cytoplasm] => ADP [cytoplasm] + H(+) [cytoplasm] + alpha-Kdo-(2->4)-alpha-Kdo-(2->6)-lipid A (E. coli) [periplasmic space] + phosphate [cytoplasm]. Genes: msbA. EC 3.6.3.39
- Lipid A transport via vector (periplasm to extracellular) (LIPAtex): alpha-Kdo-(2->4)-alpha-Kdo-(2->6)-lipid A (E. coli) [periplasmic space] => alpha-Kdo-(2->4)-alpha-Kdo-(2->6)-lipid A (E. coli) [extracellular region]
- L-lactate reversible transport via proton symport (periplasm) (L_LACt2rpp): H(+) (translocated) [periplasmic space] + (S)-lactate [periplasmic space] <=> H(+) (translocated) [cytoplasm] + (S)-lactate [cytoplasm]. Genes: glcA or lldP
- D-Malate transport via diffusion (extracellular to periplasm) (MALDtex): (R)-malate [periplasmic space] <=> (R)-malate [extracellular region]. Genes: ompC or ompF or ompN or phoE
- Malate transport via proton symport (3 H) (periplasm) (MALt2_3pp): 3 H(+) (translocated) [periplasmic space] + (S)-malate [periplasmic space] => 3 H(+) (translocated) [cytoplasm] + (S)-malate [cytoplasm]. Genes: dcuA or dcuB
- D-methionine transport via ABC system (periplasm) (METDabcpp): D-methionine [periplasmic space] + ATP [cytoplasm] + H2O [cytoplasm] => ADP [cytoplasm] + D-methionine [cytoplasm] + H(+) [cytoplasm] + phosphate [cytoplasm]. Genes: metI and metN and metQ. EC 7.4.2.11
- D-methionine transport via diffusion (extracellular to periplasm) (METDtex): D-methionine [periplasmic space] <=> D-methionine [extracellular region]. Genes: ompC or ompF or ompN or phoE
- L-methionine transport via ABC system (periplasm) (METabcpp): ATP [cytoplasm] + L-methionine [periplasmic space] + H2O [cytoplasm] => ADP [cytoplasm] + H(+) [cytoplasm] + L-methionine [cytoplasm] + phosphate [cytoplasm]. Genes: metI and metN and metQ. EC 7.4.2.11
- L-methionine transport via diffusion (extracellular to periplasm) (METtex): L-methionine [periplasmic space] <=> L-methionine [extracellular region]. Genes: ompC or ompF or ompN or phoE
- Magnesium (Mg+2) ABC transporter (ubtake, periplasm) (MG2uabcpp): ATP [cytoplasm] + Mg(2+) [periplasmic space] + H2O [cytoplasm] => ADP [cytoplasm] + H(+) [cytoplasm] + Mg(2+) [cytoplasm] + phosphate [cytoplasm]. Genes: mgtA. EC 7.2.2.14
- Magnesium (Mg+2) transport via diffusion (extracellular to periplasm) (MG2tex): Mg(2+) [periplasmic space] <=> Mg(2+) [extracellular region]. Genes: ompC or ompF or ompN or phoE
- Magnesium (+2) transport in via diffusion (MG2tpp): Mg(2+) [periplasmic space] => Mg(2+) [cytoplasm]. Genes: corA
- Magnesium (Mg+2) transport in/out via proton antiport (periplasm) (MG2t3_2pp): 2 H(+) (translocated) [periplasmic space] + Mg(2+) [cytoplasm] <=> 2 H(+) (translocated) [cytoplasm] + Mg(2+) [periplasmic space]
- Manganese (Mn+2) transport out via proton antiport (periplasm) (MN2t3pp): H(+) (translocated) [periplasmic space] + Mn(2+) [cytoplasm] => H(+) (translocated) [cytoplasm] + Mn(2+) [periplasmic space]. Genes: fieF or zitB
- Manganese (Mn+2) transport via diffusion (extracellular to periplasm) (MNtex): Mn(2+) [periplasmic space] <=> Mn(2+) [extracellular region]. Genes: ompC or ompF or ompN or phoE
- Manganese transport in via permease (no H+) (MN2tpp): Mn(2+) [periplasmic space] => Mn(2+) [cytoplasm]. Genes: zupT
- Manganese (Mn+2) transport in via proton symport (periplasm) (MNt2pp): H(+) (translocated) [periplasmic space] + Mn(2+) [periplasmic space] => H(+) (translocated) [cytoplasm] + Mn(2+) [cytoplasm]. Genes: mntH
- Molybdate transport via ABC system (periplasm) (MOBDabcpp): ATP [cytoplasm] + molybdate [periplasmic space] + H2O [cytoplasm] => ADP [cytoplasm] + H(+) [cytoplasm] + molybdate [cytoplasm] + phosphate [cytoplasm]. Genes: (cysA and cysP and cysU and cysW) or (cysA and cysU and cysW and sbp) or (modA and modB and modC). EC 7.3.2.5
- Molybdate transport via diffusion (extracellular to periplasm) (MOBDtex): molybdate [periplasmic space] <=> molybdate [extracellular region]. Genes: ompC or ompF or ompN or phoE
- Methanesulfonate transport via ABC system (periplasm) (MSO3abcpp): ATP [cytoplasm] + methanesulfonate [periplasmic space] + H2O [cytoplasm] => ADP [cytoplasm] + methanesulfonate [cytoplasm] + H(+) [cytoplasm] + phosphate [cytoplasm]. Genes: ssuA and ssuB and ssuC
- Methanesulfonate transport via diffusion (extracellular to periplasm) (MSO3tex): methanesulfonate [periplasmic space] <=> methanesulfonate [extracellular region]. Genes: ompC or ompF or ompN or phoE
- Sodium transport out via proton antiport (cytoplasm to periplasm) (NAt3pp): H(+) (translocated) [periplasmic space] + Na(+) [cytoplasm] => H(+) (translocated) [cytoplasm] + Na(+) [periplasmic space]. Genes: chaA or mdfA
- Sodium transport via diffusion (extracellular to periplasm) (NAtex): Na(+) [periplasmic space] <=> Na(+) [extracellular region]. Genes: ompC or ompF or ompN or phoE. EC 7.2.4.5
- Nicotinic acid transport via diffusion (extracellular to periplasm) (NACtex): nicotinate [periplasmic space] <=> nicotinate [extracellular region]. Genes: ompC or ompF or ompN or phoE
- Nicotinic acid uptake (periplasm) (NACtpp): nicotinate [periplasmic space] => nicotinate [cytoplasm]
- NADH dehydrogenase (ubiquinone-8 & 3 protons) (periplasm) (NADH16pp): 3 H(+) (translocated) [cytoplasm] + NADH [cytoplasm] + ubiquinone-8 [cytoplasm] + H(+) [cytoplasm] => 3 H(+) (translocated) [periplasmic space] + ubiquinol-8 [cytoplasm] + NAD(+) [cytoplasm]. Genes: nuoA and nuoB and nuoC and nuoE and nuoF and nuoG and nuoH and nuoI and nuoJ and nuoK and nuoL and nuoM and nuoN. EC 1.6.5.3
- NADH dehydrogenase (demethylmenaquinone-8 & 3 protons) (periplasm) (NADH18pp): 3 H(+) (translocated) [cytoplasm] + NADH [cytoplasm] + H(+) [cytoplasm] + 2-demethylmenaquinone-8 [cytoplasm] => 3 H(+) (translocated) [periplasmic space] + NAD(+) [cytoplasm] + 2-demethylmenaquinol-8 [cytoplasm]. Genes: nuoA and nuoB and nuoC and nuoE and nuoF and nuoG and nuoH and nuoI and nuoJ and nuoK and nuoL and nuoM and nuoN. EC 1.6.5.3
- Nitrite transport via diffusion (extracellular to periplasm) (NO2tex): nitrite [periplasmic space] <=> nitrite [extracellular region]. Genes: ompC or ompF or ompN or phoE
- Sodium proton antiporter (H:NA is 1.5) (periplasm) (NAt3_1p5pp): 3 H(+) (translocated) [periplasmic space] + 2 Na(+) [cytoplasm] => 3 H(+) (translocated) [cytoplasm] + 2 Na(+) [periplasmic space]. Genes: nhaB
- Sodium proton antiporter (H:NA is 2) (periplasm) (NAt3_2pp): 2 H(+) (translocated) [periplasmic space] + Na(+) [cytoplasm] => 2 H(+) (translocated) [cytoplasm] + Na(+) [periplasmic space]. Genes: nhaA
- Ammonia transport via diffusion (extracellular to periplasm) (NH4tex): NH4(+) [periplasmic space] <=> NH4(+) [extracellular region]. Genes: ompC or ompF or ompN or phoE
- Ammonia reversible transport (periplasm) (NH4tpp): NH4(+) [periplasmic space] <=> NH4(+) [cytoplasm]. Genes: s0001 or amtB
- Nickle (Ni+2) ABC transporter (periplasm) (NI2abcpp): ATP [cytoplasm] + Ni(2+) [cytoplasm] + H2O [cytoplasm] => ADP [cytoplasm] + H(+) [cytoplasm] + Ni(2+) [periplasmic space] + phosphate [cytoplasm]. Genes: zntA. EC 3.6.3.24
- Nickle (Ni+2) transport out via proton antiport (periplasm) (NI2t3pp): H(+) (translocated) [periplasmic space] + Ni(2+) [cytoplasm] => H(+) (translocated) [cytoplasm] + Ni(2+) [periplasmic space]. Genes: fieF or zitB
- Nickel transport via diffusion (extracellular to periplasm) (NI2tex): Ni(2+) [periplasmic space] <=> Ni(2+) [extracellular region]. Genes: ompC or ompF or ompN or phoE
- Nickel (+2) transport in via permease (no H+) (NI2tpp): Ni(2+) [periplasmic space] => Ni(2+) [cytoplasm]. Genes: corA
- Nickel transport via ABC system (uptake, periplasm) (NI2uabcpp): ATP [cytoplasm] + Ni(2+) [periplasmic space] + H2O [cytoplasm] => ADP [cytoplasm] + H(+) [cytoplasm] + Ni(2+) [cytoplasm] + phosphate [cytoplasm]. Genes: mgtA or (nikA and nikB and nikC and nikD and nikE). EC 3.6.3.24
- NMN transport via diffusion (extracellular to periplasm) (NMNtex): beta-nicotinamide D-ribonucleotide [periplasmic space] <=> beta-nicotinamide D-ribonucleotide [extracellular region]. Genes: ompC or ompF or ompN or phoE
- NMN permease (periplasm) (NMNPtpp): beta-nicotinamide D-ribonucleotide [periplasmic space] => beta-nicotinamide D-ribonucleotide [cytoplasm]. Genes: pnuC
- Nitrite transport in via proton symport, reversible (periplasm) (NO2t2rpp): H(+) (translocated) [periplasmic space] + nitrite [periplasmic space] <=> H(+) (translocated) [cytoplasm] + nitrite [cytoplasm]. Genes: narK or nirC
- Nitrate reductase (Ubiquinol-8) (NO3R1bpp): ubiquinol-8 [cytoplasm] + nitrate [periplasmic space] => nitrite [periplasmic space] + ubiquinone-8 [cytoplasm] + H2O [periplasmic space]. Genes: napA and napB and napC and napG and napH. EC 1.7.99.4
- Nitrate transport via diffusion (extracellular to periplasm) (NO3tex): nitrate [periplasmic space] <=> nitrate [extracellular region]. Genes: ompC or ompF or ompN or phoE
- Nitrate transport in via nitrite antiport (periplasm) (NO3t7pp): nitrite [cytoplasm] + nitrate [periplasmic space] => nitrite [periplasmic space] + nitrate [cytoplasm]. Genes: narK or narU
- Nitrite Reductase (Ubiquinole-8, periplasm) (NTRIR3pp): nitrite [periplasmic space] + 3 ubiquinol-8 [cytoplasm] + 2 H(+) [cytoplasm] => 3 ubiquinone-8 [cytoplasm] + NH4(+) [periplasmic space] + 2 H2O [periplasmic space]. Genes: nrfA and nrfB and nrfC and nrfD
- O16 antigen (x4) core oligosaccharide lipid A transport (periplasm to extracellular) (O16A4COLIPAtex): (O16 antigen)x4 core oligosaccharide lipid A [periplasmic space] => (O16 antigen)x4 core oligosaccharide lipid A [extracellular region]
- Oxygen transport via diffusion (extracellular to periplasm) (O2tex): O2 [periplasmic space] <=> O2 [extracellular region]. Genes: ompC or ompF or ompN or phoE
- O2 transport via diffusion (periplasm) (O2tpp): O2 [periplasmic space] <=> O2 [cytoplasm]. Genes: s0001
- Ornithine transport via ABC system (periplasm) (ORNabcpp): ATP [cytoplasm] + L-ornithine [periplasmic space] + H2O [cytoplasm] => ADP [cytoplasm] + H(+) [cytoplasm] + L-ornithine [cytoplasm] + phosphate [cytoplasm]. Genes: argT and hisM and hisP and hisQ. EC 7.4.2.1
- Ornithine transport via diffusion (extracellular to periplasm) (ORNtex): L-ornithine [periplasmic space] <=> L-ornithine [extracellular region]. Genes: ompC or ompF or ompN or phoE
- Orotate transport via proton symport (2 H) (periplasm) (OROTt2_2pp): 2 H(+) (translocated) [periplasmic space] + orotate [periplasmic space] => 2 H(+) (translocated) [cytoplasm] + orotate [cytoplasm]. Genes: dctA
- Orotate transport via diffusion (extracellular to periplasm) (OROTtex): orotate [periplasmic space] <=> orotate [extracellular region]. Genes: ompC or ompF or ompN or phoE
- Phosphatidate transport via ABC system (n-C12:0, periplasm) (PA120abcpp): ATP [cytoplasm] + 1,2-didodecanoyl-sn-glycerol 3-phosphate [cytoplasm] + H2O [cytoplasm] => ADP [cytoplasm] + H(+) [cytoplasm] + 1,2-didodecanoyl-sn-glycerol 3-phosphate [periplasmic space] + phosphate [cytoplasm]. Genes: msbA
- Phosphatidate transport via ABC system (n-C14:1, periplasm) (PA141abcpp): ATP [cytoplasm] + 1,2-ditetradec-7-enoyl-sn-glycerol 3-phosphate [cytoplasm] + H2O [cytoplasm] => ADP [cytoplasm] + H(+) [cytoplasm] + 1,2-ditetradec-7-enoyl-sn-glycerol 3-phosphate [periplasmic space] + phosphate [cytoplasm]. Genes: msbA
- Phosphatidate transport via ABC system (n-C16:1, periplasm) (PA161abcpp): ATP [cytoplasm] + 1,2-dihexadec-9-enoyl-sn-glycerol 3-phosphate [cytoplasm] + H2O [cytoplasm] => ADP [cytoplasm] + H(+) [cytoplasm] + 1,2-dihexadec-9-enoyl-sn-glycerol 3-phosphate [periplasmic space] + phosphate [cytoplasm]. Genes: msbA
- Phosphatidate transport via ABC system (n-C18:1, periplasm) (PA181abcpp): ATP [cytoplasm] + 1,2-dioctadec-11-enoyl-sn-glycerol 3-phosphate [cytoplasm] + H2O [cytoplasm] => ADP [cytoplasm] + H(+) [cytoplasm] + 1,2-dioctadec-11-enoyl-sn-glycerol 3-phosphate [periplasmic space] + phosphate [cytoplasm]. Genes: msbA
- Phenethylacetaldehyde transport via diffusion (extracellular to periplasm) (PACALDtex): 2-phenylacetaldehyde [periplasmic space] <=> 2-phenylacetaldehyde [extracellular region]. Genes: ompC or ompF or ompN or phoE
- Phenylacetaldehyde reversible transport via proton symport (periplasm) (PACALDt2rpp): H(+) (translocated) [periplasmic space] + 2-phenylacetaldehyde [periplasmic space] <=> H(+) (translocated) [cytoplasm] + 2-phenylacetaldehyde [cytoplasm]
- Phosphatidylethanolamine transport via ABC system (n-C12:0, periplasm) (PE120abcpp): ATP [cytoplasm] + 1,2-didodecanoyl-sn-glycero-3-phosphoethanolamine [cytoplasm] + H2O [cytoplasm] => ADP [cytoplasm] + 1,2-didodecanoyl-sn-glycero-3-phosphoethanolamine [periplasmic space] + H(+) [cytoplasm] + phosphate [cytoplasm]. Genes: msbA
- Phosphatidylethanolamine transport via ABC system (n-C14:0, periplasm) (PE140abcpp): ATP [cytoplasm] + Phosphatidylethanolamine (ditetradecanoyl, n-C14:0) [cytoplasm] + H2O [cytoplasm] => ADP [cytoplasm] + Phosphatidylethanolamine (ditetradecanoyl, n-C14:0) [periplasmic space] + H(+) [cytoplasm] + phosphate [cytoplasm]. Genes: msbA
- Phosphatidylethanolamine transport via ABC system (n-C14:1, periplasm) (PE141abcpp): ATP [cytoplasm] + Phosphatidylethanolamine (ditetradec-7-enoyl, n-C14:1) [cytoplasm] + H2O [cytoplasm] => ADP [cytoplasm] + H(+) [cytoplasm] + Phosphatidylethanolamine (ditetradec-7-enoyl, n-C14:1) [periplasmic space] + phosphate [cytoplasm]. Genes: msbA
- Phosphatidylethanolamine transport via ABC system (n-C16:0, periplasm) (PE160abcpp): ATP [cytoplasm] + 1,2-dihexadecanoyl-sn-glycero-3-phosphoethanolamine [cytoplasm] + H2O [cytoplasm] => ADP [cytoplasm] + H(+) [cytoplasm] + 1,2-dihexadecanoyl-sn-glycero-3-phosphoethanolamine [periplasmic space] + phosphate [cytoplasm]. Genes: msbA. EC 3.6.3.1
- Phosphatidylethanolamine transport via ABC system (n-C16:1, periplasm) (PE161abcpp): ATP [cytoplasm] + Phosphatidylethanolamine (dihexadec-9enoyl, n-C16:1) [cytoplasm] + H2O [cytoplasm] => ADP [cytoplasm] + H(+) [cytoplasm] + Phosphatidylethanolamine (dihexadec-9enoyl, n-C16:1) [periplasmic space] + phosphate [cytoplasm]. Genes: msbA
- Phosphatidylethanolamine transport via ABC system (n-C18:1, periplasm) (PE181abcpp): ATP [cytoplasm] + Phosphatidylethanolamine (dioctadec-11-enoyl, n-C18:1) [cytoplasm] + H2O [cytoplasm] => ADP [cytoplasm] + H(+) [cytoplasm] + Phosphatidylethanolamine (dioctadec-11-enoyl, n-C18:1) [periplasmic space] + phosphate [cytoplasm]. Genes: msbA
- Phenethylamine transport via diffusion (extracellular to periplasm) (PEAMNtex): 2-phenylethylamine [periplasmic space] <=> 2-phenylethylamine [extracellular region]. Genes: ompC or ompF or ompN or phoE
- Phosphatidylglycerol transport via ABC system (n-C12:0, periplasm) (PG120abcpp): ATP [cytoplasm] + dilauroyl phosphatidylglycerol [cytoplasm] + H2O [cytoplasm] => ADP [cytoplasm] + dilauroyl phosphatidylglycerol [periplasmic space] + H(+) [cytoplasm] + phosphate [cytoplasm]. Genes: msbA
- Phosphatidylglycerol transport via ABC system (n-C14:0, periplasm) (PG140abcpp): ATP [cytoplasm] + Phosphatidylglycerol (ditetradecanoyl, n-C14:0) [cytoplasm] + H2O [cytoplasm] => ADP [cytoplasm] + Phosphatidylglycerol (ditetradecanoyl, n-C14:0) [periplasmic space] + H(+) [cytoplasm] + phosphate [cytoplasm]. Genes: msbA
- Phosphatidylglycerol transport via ABC system (n-C14:1, periplasm) (PG141abcpp): ATP [cytoplasm] + Phosphatidylglycerol (ditetradec-7-enoyl, n-C14:1) [cytoplasm] + H2O [cytoplasm] => ADP [cytoplasm] + H(+) [cytoplasm] + Phosphatidylglycerol (ditetradec-7-enoyl, n-C14:1) [periplasmic space] + phosphate [cytoplasm]. Genes: msbA
- Phosphatidylglycerol transport via ABC system (n-C18:1, periplasm) (PG181abcpp): ATP [cytoplasm] + Phosphatidylglycerol (dioctadec-11-enoyl, n-C18:1) [cytoplasm] + H2O [cytoplasm] => ADP [cytoplasm] + H(+) [cytoplasm] + Phosphatidylglycerol (dioctadec-11-enoyl, n-C18:1) [periplasmic space] + phosphate [cytoplasm]. Genes: msbA
- Phosphatidylglycerophosphate transport via ABC system (n-C12:0, periplasm) (PGP120abcpp): ATP [cytoplasm] + Phosphatidylglycerophosphate (didodecanoyl, n-C12:0) [cytoplasm] + H2O [cytoplasm] => ADP [cytoplasm] + H(+) [cytoplasm] + Phosphatidylglycerophosphate (didodecanoyl, n-C12:0) [periplasmic space] + phosphate [cytoplasm]. Genes: msbA
- Phosphatidylglycerophosphate transport via ABC system (n-C14:0, periplasm) (PGP140abcpp): ATP [cytoplasm] + Phosphatidylglycerophosphate (ditetradecanoyl, n-C14:0) [cytoplasm] + H2O [cytoplasm] => ADP [cytoplasm] + H(+) [cytoplasm] + Phosphatidylglycerophosphate (ditetradecanoyl, n-C14:0) [periplasmic space] + phosphate [cytoplasm]. Genes: msbA
- Phosphatidylglycerophosphate transport via ABC system (n-C14:1, periplasm) (PGP141abcpp): ATP [cytoplasm] + Phosphatidylglycerophosphate (ditetradec-7-enoyl, n-C14:1) [cytoplasm] + H2O [cytoplasm] => ADP [cytoplasm] + H(+) [cytoplasm] + Phosphatidylglycerophosphate (ditetradec-7-enoyl, n-C14:1) [periplasmic space] + phosphate [cytoplasm]. Genes: msbA
- Phosphatidylglycerophosphate transport via ABC system (n-C18:1, periplasm) (PGP181abcpp): ATP [cytoplasm] + Phosphatidylglycerophosphate (dioctadec-11-enoyl, n-C18:1) [cytoplasm] + H2O [cytoplasm] => ADP [cytoplasm] + H(+) [cytoplasm] + Phosphatidylglycerophosphate (dioctadec-11-enoyl, n-C18:1) [periplasmic space] + phosphate [cytoplasm]. Genes: msbA
- Protoheme transport irreversible out via diffusion (periplasm to extracellular) (PHEMEtiex): heme b [periplasmic space] => heme b [extracellular region]
- L-phenylalanine transport via diffusion (extracellular to periplasm) (PHEtex): L-phenylalanine [periplasmic space] <=> L-phenylalanine [extracellular region]. Genes: ompC or ompF or ompN or phoE
- Phosphate transport via ABC system (uptake, periplasm) (PIuabcpp): ATP [cytoplasm] + phosphate [periplasmic space] + H2O [cytoplasm] => ADP [cytoplasm] + H(+) [cytoplasm] + 2 phosphate [cytoplasm]. Genes: pstA and pstB and pstC and pstS. EC 7.3.2.1
- Phosphate reversible transport via symport (periplasm) (PIt2rpp): H(+) (translocated) [periplasmic space] + phosphate [periplasmic space] <=> H(+) (translocated) [cytoplasm] + phosphate [cytoplasm]. Genes: pitA or pitB
- Pantothenate transport via diffusion (extracellular to periplasm) (PNTOtex): (R)-pantothenate [periplasmic space] <=> (R)-pantothenate [extracellular region]. Genes: ompC or ompF or ompN or phoE
- Pantothenate sodium symporter (periplasm) (PNTOt4pp): Na(+) [periplasmic space] + (R)-pantothenate [periplasmic space] => Na(+) [cytoplasm] + (R)-pantothenate [cytoplasm]. Genes: panF
- Propanal transport via diffusion (extracellular to periplasm) (PPALtex): propanal [periplasmic space] <=> propanal [extracellular region]. Genes: ompC or ompF or ompN or phoE
- Propanal transport via channel (periplasm) (PPALtpp): propanal [periplasmic space] <=> propanal [cytoplasm]
- Na+/Propionate symporter (periplasm) (PPAt4pp): propanoate [periplasmic space] + Na(+) [periplasmic space] => propanoate [cytoplasm] + Na(+) [cytoplasm]. Genes: putP
- Propionate transport via diffusion (PPAtex): propanoate [periplasmic space] <=> propanoate [extracellular region]. Genes: ompC or ompF or ompN or phoE
- 3-phenylpropionate transport via proton symport, reversible (periplasm) (PPPNt2rpp): H(+) (translocated) [periplasmic space] + 3-phenylpropanoate [periplasmic space] <=> H(+) (translocated) [cytoplasm] + 3-phenylpropanoate [cytoplasm]. Genes: hcaT
- 3-phenylpropionate transport via diffusion (extracellular to periplasm) (PPPNtex): 3-phenylpropanoate [periplasmic space] <=> 3-phenylpropanoate [extracellular region]. Genes: ompC or ompF or ompN or phoE
- Phosphonate transport via diffusion (extracellular to periplasm) (PPTtex): phosphonate [periplasmic space] <=> phosphonate [extracellular region]. Genes: ompC or ompF or ompN or phoE
- Na+/Proline-L symporter (periplasm) (PROt4pp): L-proline [periplasmic space] + Na(+) [periplasmic space] => L-proline [cytoplasm] + Na(+) [cytoplasm]. Genes: putP
- L-proline transport via ABC system (periplasm) (PROabcpp): L-proline [periplasmic space] + ATP [cytoplasm] + H2O [cytoplasm] => ADP [cytoplasm] + L-proline [cytoplasm] + H(+) [cytoplasm] + phosphate [cytoplasm]. Genes: proV and proW and proX. EC 3.6.3.22, 7.4.2
- Psicoselysine transport via proton symport (periplasm) (PSCLYSt2pp): H(+) (translocated) [periplasmic space] + N(6)-(D-psicosyl)-L-lysine [periplasmic space] => H(+) (translocated) [cytoplasm] + N(6)-(D-psicosyl)-L-lysine [cytoplasm]. Genes: frlA
